# SLITRK5
Organism: Callithrix jacchus

Receptors in cell-cell communication lists:
- PTPRD: listed by ConnectomeDB2025; inferred from the human pair; PMID 26004511